Pathway: One carbon pool by folate - Streptomyces alboniger
KEGG pathway salw00670
Organism: Streptomyces alboniger (Prokaryotes > Bacteria > Actinomycetota > Streptomyces)
Derived from the reference map by orthology, which does not show that the pathway is active here.
Class: Metabolism > Metabolism of cofactors and vitamins

Methionine degradation (module M00035, complete in this genome):
1. L-Methionine => S-Adenosyl-L-methionine. Orthophosphate + Diphosphate + S-Adenosyl-L-methionine <=> ATP + L-Methionine + H2O (R00177, EC 2.5.1.6). Catalysed by S-adenosylmethionine synthetase: CP975_05470.
2. S-Adenosyl-L-methionine => S-Adenosyl-L-homocysteine. S-Adenosyl-L-methionine + DNA cytosine <=> S-Adenosyl-L-homocysteine + 5-Methylcytosine in DNA (R04858, EC 2.1.1.37). Catalysed by DNA (cytosine-5)-methyltransferase 1: CP975_12895, CP975_12900, CP975_18980.
3. S-Adenosyl-L-homocysteine => L-Homocysteine. S-Adenosyl-L-homocysteine + H2O <=> Adenosine + L-Homocysteine (R00192, EC 3.13.2.1). Catalysed by adenosylhomocysteinase: CP975_13775.
4. L-Serine + L-Homocysteine => L-Cystathionine. L-Serine + L-Homocysteine <=> L-Cystathionine + H2O (R01290, EC 4.2.1.22). Catalysed by cystathionine beta-synthase: CP975_14145, CP975_28155.

C1-unit interconversion, prokaryotes (module M00140, partly present):
1. Tetrahydrofolate <=> 5,10-Methylenetetrahydrofolate. 5,10-Methylenetetrahydrofolate + Glycine + H2O <=> Tetrahydrofolate + L-Serine (R00945, EC 2.1.2.1). Catalysed by glycine hydroxymethyltransferase: CP975_21655, CP975_24490, CP975_25070.
2. 5,10-Methylenetetrahydrofolate <=> 5,10-Methenyltetrahydrofolate. 5,10-Methylenetetrahydrofolate + NADP+ <=> 5,10-Methenyltetrahydrofolate + NADPH (R01220, EC 1.5.1.5). Catalysed by methylenetetrahydrofolate dehydrogenase (NADP+) / methenyltetrahydrofolate cyclohydrolase: CP975_21545.
3. 5,10-Methenyltetrahydrofolate <=> 10-Formyltetrahydrofolate. 5,10-Methenyltetrahydrofolate + H2O <=> 10-Formyltetrahydrofolate + H+ (R01655, EC 3.5.4.9). Catalysed by methylenetetrahydrofolate dehydrogenase (NADP+) / methenyltetrahydrofolate cyclohydrolase: CP975_21545.
4. 10-Formyltetrahydrofolate <=> Tetrahydrofolate. Reaction R00943. No gene is listed for this step.

Further reactions:
  L-Cystathionine => L-Cysteine. L-Cystathionine + H2O <=> L-Cysteine + Ammonia + 2-Oxobutanoate (R01001, EC 4.4.1.1). Catalysed by cystathionine gamma-lyase: CP975_17465.
  Betaine aldehyde => Betaine. Betaine aldehyde + NAD+ + H2O <=> Betaine + NADH + 2 H+ (R02565, EC 1.2.1.8). Catalysed by betaine-aldehyde dehydrogenase: CP975_01100, CP975_21595, CP975_26030, CP975_26155.
  Betaine aldehyde => Betaine. Betaine aldehyde + NADP+ + H2O <=> Betaine + NADPH + 2 H+ (R02566, EC 1.2.1.8). Catalysed by betaine-aldehyde dehydrogenase: CP975_01100, CP975_21595, CP975_26030, CP975_26155.
  Tetrahydrofolate + N,N-Dimethylglycine => 5,10-Methylenetetrahydrofolate + Sarcosine. N,N-Dimethylglycine + Tetrahydrofolate + Oxygen <=> Sarcosine + 5,10-Methylenetetrahydrofolate + Hydrogen peroxide (R01564, EC 1.5.3.10). Catalysed by dimethylglycine oxidase: CP975_05110.
  5-Methyltetrahydrofolate <=> Tetrahydrofolate. 5-Methyltetrahydrofolate + L-Homocysteine <=> Tetrahydrofolate + L-Methionine (R00946, EC 2.1.1.13). Catalysed by 5-methyltetrahydrofolate--homocysteine methyltransferase: metH (CP975_06470).
  Tetrahydrofolate <=> 5,10-Methylenetetrahydrofolate. [Protein]-S8-aminomethyldihydrolipoyllysine + Tetrahydrofolate <=> Dihydrolipoylprotein + 5,10-Methylenetetrahydrofolate + Ammonia (R04125, EC 2.1.2.10). Catalysed by glycine cleavage system T protein (aminomethyltransferase): gcvT (CP975_25080).
  5,10-Methylenetetrahydrofolate <=> Tetrahydrofolate. 5,10-Methylenetetrahydrofolate + dUMP + NADPH + H+ <=> Tetrahydrofolate + dTMP + NADP+ (R06613, EC 2.1.1.148). Catalysed by thymidylate synthase (FAD): CP975_26455.
  5,10-Methylenetetrahydrofolate => 5-Methyltetrahydrofolate. 5-Methyltetrahydrofolate + NAD+ <=> 5,10-Methylenetetrahydrofolate + NADH + H+ (R07168, EC 1.5.1.54). Catalysed by methylenetetrahydrofolate reductase (NADH): metF (CP975_09220).
  5,10-Methenyltetrahydrofolate => Folinic acid. Folinic acid <=> 5,10-Methenyltetrahydrofolate + H2O (R02300, EC 2.1.2.10). Catalysed by glycine cleavage system T protein (aminomethyltransferase): gcvT.
  Folinic acid => 5,10-Methenyltetrahydrofolate. ATP + Folinic acid + H+ <=> ADP + Orthophosphate + 5,10-Methenyltetrahydrofolate (R02301, EC 6.3.3.2). Catalysed by 5-formyltetrahydrofolate cyclo-ligase: CP975_14675.
  5,10-Methenyltetrahydrofolate => Tetrahydrofolate. 5'-Phosphoribosylglycinamide + 5,10-Methenyltetrahydrofolate + H2O <=> 5'-Phosphoribosyl-N-formylglycinamide + Tetrahydrofolate (R04326, EC 2.1.2.2). Catalysed by phosphoribosylglycinamide formyltransferase 1: CP975_21530.
  10-Formyltetrahydrofolate => Tetrahydrofolate. 10-Formyltetrahydrofolate + H2O <=> Formate + Tetrahydrofolate (R00944, EC 3.5.1.10). Catalysed by formyltetrahydrofolate deformylase: purU (CP975_15290).
  10-Formyltetrahydrofolate <=> Tetrahydrofolate. 10-Formyltetrahydrofolate + 5'-Phosphoribosylglycinamide <=> Tetrahydrofolate + 5'-Phosphoribosyl-N-formylglycinamide (R04325, EC 2.1.2.2). Catalysed by phosphoribosylglycinamide formyltransferase 1: CP975_21530.
  10-Formyltetrahydrofolate <=> Tetrahydrofolate. 10-Formyltetrahydrofolate + 1-(5'-Phosphoribosyl)-5-amino-4-imidazolecarboxamide <=> Tetrahydrofolate + 1-(5'-Phosphoribosyl)-5-formamido-4-imidazolecarboxamide (R04560, EC 2.1.2.3). Catalysed by phosphoribosylaminoimidazolecarboxamide formyltransferase / IMP cyclohydrolase: purH (CP975_21535).
  L-Homocysteine => L-Methionine. S-Methyl-L-methionine + L-Homocysteine <=> 2 L-Methionine (R11063, EC 2.1.1.10). Catalysed by homocysteine S-methyltransferase: CP975_04460.

Other genes on the map:
  gcvP (CP975_04925): glycine dehydrogenase (aminomethyl-transferring) [K00281; EC 1.4.4.2]
  lpdA (CP975_00730): dihydrolipoyl dehydrogenase [K00382; EC 1.8.1.4]
  lpdA (CP975_01530): dihydrolipoyl dehydrogenase [K00382; EC 1.8.1.4]
  lpdA (CP975_09595): dihydrolipoyl dehydrogenase [K00382; EC 1.8.1.4]
  gcvH (CP975_25075): glycine cleavage system protein GcvH [K02437]

Modules complete in this genome:
  Methionine degradation (M00035)
  Cysteine biosynthesis, homocysteine + serine => cysteine (M00338)
  Glycine cleavage system (M00621)
